MapMan bin: Protein modification > targeting peptide maturation > plastid > plastidial protease (EGY)
Species: Manihot esculenta
Database: MapMan bin assignment (MapMan store resource 540)
Identifier: 18.11.3.1
Parent bin: Protein modification > targeting peptide maturation > plastid

Genes assigned to this bin (2):
- LOC110619743 (probable zinc metalloprotease EGY2, chloroplastic)
- LOC110622887 (probable zinc metalloprotease EGY1, chloroplastic)
